L-proline biosynthesis in Cupriavidus phytorum

Class: Amino-acid biosynthesis. Proteins placed by automatic annotation (unreviewed entries).

Sub-pathway: L-glutamate 5-semialdehyde from L-glutamate
Step 1 of 2: glutamate 5-kinase (EC 2.7.2.11). Genes: proB (C7416_10459, A0A2W7P187)
  L-glutamate + ATP = L-glutamyl 5-phosphate + ADP [RHEA:14877]
Step 2 of 2: glutamate-5-semialdehyde dehydrogenase (EC 1.2.1.41). Genes: proA (C7416_104157, A0A2W7NZ70)
  L-glutamate 5-semialdehyde + phosphate + NADP(+) = L-glutamyl 5-phosphate + NADPH + H(+) [RHEA:19541]

Sub-pathway: L-proline from L-glutamate 5-semialdehyde
Step 1 of 1: pyrroline-5-carboxylate reductase (EC 1.5.1.2). Genes: proC (C7416_104187, A0A2W7NZ91)
  L-proline + NAD(+) = (S)-1-pyrroline-5-carboxylate + NADH + 2 H(+) [RHEA:14105]
  L-proline + NADP(+) = (S)-1-pyrroline-5-carboxylate + NADPH + 2 H(+) [RHEA:14109]
